Pathway: RNA degradation - Pedobacter heparinus
KEGG pathway phe03018
Organism: Pedobacter heparinus (Prokaryotes > Bacteria > Bacteroidota > Pedobacter)
Projected from a reference pathway through KEGG orthologs, so not all of it need apply to this organism.
Class: Genetic Information Processing > Folding, sorting and degradation

[Genes]
  Phep_0701: enolase [K01689; EC 4.2.1.11]
  Phep_1854: Polyribonucleotide nucleotidyltransferase [K00962; EC 2.7.7.8]
  Phep_3476: DEAD/DEAH box helicase domain protein [K11927; EC 5.6.2.7]
  Phep_3228: DEAD/DEAH box helicase domain protein [K11927; EC 5.6.2.7]
  Phep_1230: DEAD/DEAH box helicase domain protein [K11927; EC 5.6.2.7]
  Phep_0185: DEAD/DEAH box helicase domain protein [K11927; EC 5.6.2.7]
  Phep_1629: ribonuclease R [K12573; EC 3.1.13.1]
  Phep_0666: DEAD/DEAH box helicase domain protein [K05592; EC 5.6.2.7]
  Phep_2064: ATP-dependent DNA helicase RecQ [K03654; EC 5.6.2.4]
  Phep_1902: ATP-dependent DNA helicase, RecQ family [K03654; EC 5.6.2.4]
  Phep_3070: transcription termination factor Rho [K03628]
  Phep_0828: YmdA/YtgF protein [K18682; EC 3.1.-.-]
  Phep_0033: 6-phosphofructokinase [K00850; EC 2.7.1.11]
  Phep_3293: 6-phosphofructokinase [K00850; EC 2.7.1.11]
  Phep_0633: chaperone protein DnaK [K04043]
  Phep_0243: chaperonin GroEL [K04077; EC 5.6.1.7]
  Phep_2480: Polyphosphate kinase [K00937; EC 2.7.4.1]
  Phep_1636: Polyphosphate kinase [K00937; EC 2.7.4.1]
  Phep_0854: Polynucleotide adenylyltransferase region [K00970; EC 2.7.7.19]
